Glycogen biosynthesis in Hoyosella subflava DQS3-9A1

Class: Glycan biosynthesis. Proteins placed by automatic annotation (unreviewed entries).

Member: glucose-1-phosphate adenylyltransferase (EC 2.7.7.27). Genes: glgC (AS9A_1338, F6EFH7), glgC (AS9A_3346, F6EPW6)
  alpha-D-glucose 1-phosphate + ATP + H(+) = ADP-alpha-D-glucose + diphosphate [RHEA:12120]
Member: maltokinase (EC 2.7.1.175). Genes: AS9A_3700 (F6EF01)
  D-maltose + ATP = alpha-maltose 1-phosphate + ADP + H(+) [RHEA:31915]
Other members. Genes: glgB (AS9A_1343, F6EFI2), glgB (AS9A_3233, F6ENK9)
